Target: Atp5f1b
Organism: Mus musculus (translated from human by orthology)
Identifier: P56480
Protein name: ATP synthase F(1) complex catalytic subunit beta, mitochondrial

Regulation collected from pathway and interaction resources:
- Atpaf2 (ATP synthase mitochondrial F1 complex assembly factor 2) acts on Atp5f1b [ACSN, HINT, HPRD, HuRI, InnateDB, IntAct; PMID 11410595, 14701807, 14757859, 18953340, 33961781, 25416956, 29892012, 31515488, 32296183]
- Tor2a (Torsin-2A) acts on Atp5f1b [connectomeDB2020; PMID 30552345]
- Tor2a (Prosalusin) acts on Atp5f1b [connectomeDB2020; PMID 30552345]
- Foxp3 (Forkhead box protein P3) regulates transcription of Atp5f1b [HTRIdb; PMID 20554955]
- Transcription factors without a cited paper, each regulates transcription of Atp5f1b: Ets1 [PAZAR, RegNetwork, TRED, DoRothEA confidence A]
- Binding partners, no direction known: Apoa1 [HPRD, SPIKE; PMID 2687158, 16189514]; Atp5f1a [HINT, InnateDB, IntAct; PMID 27499296, 33961781, 37244256, 25416956, 30021884]; Atp5f1c [HINT, HPRD, IntAct; PMID 33961781, 37244256, 8065448]; Atp5if1 [HINT, IntAct; PMID 33961781, 37244256, 30021884]; Psme3 [HPRD, SPIKE; PMID 16169070, 16713569]; Trim63 [HINT, Lit-BM-17, SPIKE; PMID 18157088, 23695782]; Ywhag [DOMINO, HPRD, SPIKE; PMID 15324660]